# Nutrient uptake > sulfur assimilation > sulfate assimilation

Organism: Hordeum vulgare
Source: MapMan bin assignment (PLAZA 5.0)

Nutrient uptake > sulfur assimilation > sulfate assimilation > ATP sulfurylase (APS) (2):
Horvu_MOREX_2H01G031100, Horvu_MOREX_5H01G558400

Nutrient uptake > sulfur assimilation > sulfate assimilation > adenosine phosphosulfate kinase (APK) (2):
Horvu_MOREX_2H01G255200, Horvu_MOREX_4H01G401300

Nutrient uptake > sulfur assimilation > sulfate assimilation > (phospho)adenosine phosphosulfate reductase (APR) (1):
Horvu_MOREX_2H01G314900

Nutrient uptake > sulfur assimilation > sulfate assimilation > Fd-dependent sulfite reductase (SIR) (1):
Horvu_MOREX_1H01G417300

Identifier: 25.2.1
Parent bin: Nutrient uptake > sulfur assimilation
Child terms with annotated genes: Nutrient uptake > sulfur assimilation > sulfate assimilation > ATP sulfurylase (APS) (2); Nutrient uptake > sulfur assimilation > sulfate assimilation > adenosine phosphosulfate kinase (APK) (2); Nutrient uptake > sulfur assimilation > sulfate assimilation > (phospho)adenosine phosphosulfate reductase (APR) (1); Nutrient uptake > sulfur assimilation > sulfate assimilation > Fd-dependent sulfite reductase (SIR) (1)
